Photosynthesis > photophosphorylation > cytochrome b6/f complex > Rieske iron-sulfur component PetC
Carpinus fangiana, MapMan bin assignment (PLAZA 5.0)

Identifier: 1.1.2.3
Parent bin: Photosynthesis > photophosphorylation > cytochrome b6/f complex

Genes assigned to this bin (1):
- Cfa020490
